Organism: Sphingobacterium corticibacterium. Proteins placed by automatic annotation (unreviewed entries).

Member: aldose 1-epimerase (EC 5.1.3.3). Genes: EWE74_17685 (A0A4Q6XF30), EWE74_12815 (A0A4Q6XJE5), EWE74_13015 (A0A4Q6XUJ3), EWE74_18385 (A0A4V2DBN1)
  alpha-D-glucose = beta-D-glucose [RHEA:10264]

Pathway: hexose metabolism (carbohydrate metabolism) in Sphingobacterium corticibacterium.
